Siroheme biosynthesis in endosymbiont of Bathymodiolus septemdierum str. Myojin knoll

Class: Porphyrin-containing compound metabolism. Proteins placed by automatic annotation (unreviewed entries).

Sub-pathway: precorrin-2 from uroporphyrinogen III
Step 1 of 1: uroporphyrinogen-III C-methyltransferase (EC 2.1.1.107); precorrin-2 dehydrogenase (EC 1.3.1.76); sirohydrochlorin ferrochelatase (EC 4.99.1.4). Genes: cysG (BSEPE_0391, A0A0P0UQR3)
  uroporphyrinogen III + 2 S-adenosyl-L-methionine = precorrin-2 + 2 S-adenosyl-L-homocysteine + H(+) [RHEA:32459]
  precorrin-2 + NAD(+) = sirohydrochlorin + NADH + 2 H(+) [RHEA:15613]
  siroheme + 2 H(+) = sirohydrochlorin + Fe(2+) [RHEA:24360]
